Organism: Zhihengliuella halotolerans. Proteins placed by automatic annotation (unreviewed entries).

Sub-pathway: L-serine from 3-phospho-D-glycerate
Step 1 of 3: phosphoglycerate dehydrogenase (EC 1.1.1.95); 2-oxoglutarate reductase (EC 1.1.1.399). Genes: EV380_1179 (A0A4Q8AD85)
  (2R)-3-phosphoglycerate + NAD(+) = 3-phosphooxypyruvate + NADH + H(+) [RHEA:12641]
  (R)-2-hydroxyglutarate + NAD(+) = 2-oxoglutarate + NADH + H(+) [RHEA:49612]
Step 2 of 3: phosphoserine transaminase (EC 2.6.1.52). Genes: EV380_0145 (A0A4Q8A952)
  O-phospho-L-serine + 2-oxoglutarate = 3-phosphooxypyruvate + L-glutamate [RHEA:14329]
  4-(phosphooxy)-L-threonine + 2-oxoglutarate = (R)-3-hydroxy-2-oxo-4-phosphooxybutanoate + L-glutamate [RHEA:16573]
Step 3 of 3: phosphoserine phosphatase (EC 3.1.3.3). Genes: EV380_0814 (A0A4Q8AC20)
  O-phospho-L-serine + H2O = L-serine + phosphate [RHEA:21208]
  O-phospho-D-serine + H2O = D-serine + phosphate [RHEA:24873]

Pathway: L-serine biosynthesis (amino-acid biosynthesis) in Zhihengliuella halotolerans.
